Organism: Trifolium pratense
Source: MapMan bin assignment (PLAZA 5.0)

Genes assigned to this bin (1):
- TPR.G14719

MapMan bin: RNA processing > messenger ribonucleoparticle (mRNP) export > TREX/THO mRNP trafficking complex > THO subcomplex > component THOC3/Tex1
Identifier: 16.10.1.1.3
Parent bin: RNA processing > messenger ribonucleoparticle (mRNP) export > TREX/THO mRNP trafficking complex > THO subcomplex
